# Cellular respiration > oxidative phosphorylation > cytochrome c > CCM cytochrome c maturation system (system I)

Organism: Aquilegia oxysepala
Source: MapMan bin assignment (PLAZA 5.0)

Cellular respiration > oxidative phosphorylation > cytochrome c > CCM cytochrome c maturation system (system I) > CcmABC complex (3):
Aqoxy3G01137 Aqoxy5G03664 Aqoxy2G01213

Cellular respiration > oxidative phosphorylation > cytochrome c > CCM cytochrome c maturation system (system I) > heme chaperone (CcmE) (2):
Aqoxy2G00055, Aqoxy4G00577

Cellular respiration > oxidative phosphorylation > cytochrome c > CCM cytochrome c maturation system (system I) > apocytochrome-heme assembly complex (1):
Aqoxy163s002

Identifier: 2.4.4.2
Parent bin: Cellular respiration > oxidative phosphorylation > cytochrome c
Child terms with annotated genes: Cellular respiration > oxidative phosphorylation > cytochrome c > CCM cytochrome c maturation system (system I) > CcmABC complex (3); Cellular respiration > oxidative phosphorylation > cytochrome c > CCM cytochrome c maturation system (system I) > heme chaperone (CcmE) (2); Cellular respiration > oxidative phosphorylation > cytochrome c > CCM cytochrome c maturation system (system I) > apocytochrome-heme assembly complex (1)
